EMBL GEMs Alteribacillus iranensis DSM 23995: Alanine and Aspartate Metabolism
Organism: Alteribacillus iranensis DSM 23995
7 reactions and 7 genes.
The model file names no subsystems; reactions are grouped by the subsystem or pathway that their identifiers have in BiGG, VMH, KEGG or MetaCyc, so a group may be only a fragment of its pathway.

reaction | equation | compartment | EC | gene rule | PMID
Alanine racemase | L-Alanine ⇌ D-Alanine | cytosol | 5.1.1.1 | WP_091661066.1 | -
L-alanine transaminase | 2-Oxoglutarate + L-Alanine ⇌ L-Glutamate + Pyruvate | cytosol | 2.6.1.2 | WP_091661665.1 | -
Aspartate transaminase | 2-Oxoglutarate + L-Aspartate ⇌ L-Glutamate + Oxaloacetate | cytosol | 2.6.1.1 | WP_091656689.1 or WP_091661665.1 | -
L-asparaginase | L-Asparagine + H2O → L-Aspartate + Ammonium | cytosol | 3.5.1.38 | WP_091656558.1 | -
Asparagine synthase (glutamine-hydrolysing) | L-Aspartate + ATP + L-Glutamine + H2O → AMP + L-Asparagine + L-Glutamate + H+ + Diphosphate | cytosol | 6.3.5.4 | WP_091657582.1 | -
L-aspartate oxidase | L-Aspartate + H2O + O2 → Hydrogen peroxide + Ammonium + Oxaloacetate | cytosol | 1.4.3.2 | WP_091658915.1 | -
L-aspartase | L-Aspartate → Fumarate + Ammonium | cytosol | 4.3.1.1 | WP_091656207.1 | -